CTP biosynthesis via de novo pathway in Alkalibacterium gilvum

Class: Pyrimidine metabolism. Proteins placed by automatic annotation (unreviewed entries).

Sub-pathway: UDP from UMP (UMPK route)
Step 1 of 1: UMP kinase (EC 2.7.4.22). Genes: pyrH (SAMN04488113_101106, A0A1H6RAV3)
  UMP + ATP = UDP + ADP [RHEA:24400]
